Cysteine and methionine metabolism - Nocardia nova
KEGG pathway nno00270
Organism: Nocardia nova (Prokaryotes > Bacteria > Actinomycetota > Nocardia)
Genes are placed on KEGG's reference pathway by orthology. The organism may not use every step.
Class: Metabolism > Amino acid metabolism

Methionine degradation (module M00035, complete in this genome):
1) L-Methionine => S-Adenosyl-L-methionine. Orthophosphate + Diphosphate + S-Adenosyl-L-methionine <=> ATP + L-Methionine + H2O (R00177, EC 2.5.1.6). Catalysed by S-adenosylmethionine synthetase: metK (NONO_c45120).
2) S-Adenosyl-L-methionine => S-Adenosyl-L-homocysteine. S-Adenosyl-L-methionine + DNA cytosine <=> S-Adenosyl-L-homocysteine + 5-Methylcytosine in DNA (R04858, EC 2.1.1.37). Catalysed by DNA (cytosine-5)-methyltransferase 1: NONO_c02080.
3) S-Adenosyl-L-homocysteine => L-Homocysteine. S-Adenosyl-L-homocysteine + H2O <=> Adenosine + L-Homocysteine (R00192, EC 3.13.2.1). Catalysed by adenosylhomocysteinase: ahcY (NONO_c63150).
4) L-Serine + L-Homocysteine => L-Cystathionine. L-Serine + L-Homocysteine <=> L-Cystathionine + H2O (R01290, EC 4.2.1.22). Catalysed by cystathionine beta-synthase: NONO_c31500, cbs (NONO_c65690), NONO_c66200.

Methionine biosynthesis, aspartate => homoserine => methionine (module M00017, partly present):
1) L-Aspartate => 4-Phospho-L-aspartate. ATP + L-Aspartate <=> ADP + 4-Phospho-L-aspartate (R00480, EC 2.7.2.4). Catalysed by aspartate kinase: ask (NONO_c03120).
2) 4-Phospho-L-aspartate => L-Aspartate 4-semialdehyde. L-Aspartate 4-semialdehyde + Orthophosphate + NADP+ <=> 4-Phospho-L-aspartate + NADPH + H+ (R02291, EC 1.2.1.11). Catalysed by aspartate-semialdehyde dehydrogenase: asd (NONO_c03130).
3) L-Aspartate 4-semialdehyde <=> L-Homoserine. L-Homoserine + NAD+ <=> L-Aspartate 4-semialdehyde + NADH + H+ (R01773, EC 1.1.1.3). Catalysed by homoserine dehydrogenase: hom (NONO_c12420). Alternatively: L-Homoserine + NADP+ <=> L-Aspartate 4-semialdehyde + NADPH + H+ (R01775, EC 1.1.1.3). Catalysed by homoserine dehydrogenase: hom.
4) L-Homoserine <=> O-Succinyl-L-homoserine. Succinyl-CoA + L-Homoserine <=> CoA + O-Succinyl-L-homoserine (R01777, EC 2.3.1.46). Catalysed by homoserine O-acetyltransferase/O-succinyltransferase: metX (NONO_c10620).
5) O-Succinyl-L-homoserine => L-Cystathionine. O-Succinyl-L-homoserine + L-Cysteine <=> L-Cystathionine + Succinate (R03260, EC 2.5.1.48). Catalysed by cystathionine gamma-synthase: metB (NONO_c65670).
6) From the product of step 3: L-Homoserine => O-Phospho-L-homoserine. ATP + L-Homoserine <=> ADP + O-Phospho-L-homoserine (R01771, EC 2.7.1.39). Catalysed by homoserine kinase: thrB (NONO_c12440).
7) O-Phospho-L-homoserine => L-Cystathionine. Reaction R13363. No gene is listed for this step.
8) L-Cystathionine => L-Homocysteine. Reaction R01286. No gene is listed for this step.
9) L-Homocysteine => L-Methionine. 5-Methyltetrahydrofolate + L-Homocysteine <=> Tetrahydrofolate + L-Methionine (R00946, EC 2.1.1.13). Catalysed by 5-methyltetrahydrofolate--homocysteine methyltransferase: metH (NONO_c33830). Alternatively: 5-Methyltetrahydropteroyltri-L-glutamate + L-Homocysteine <=> Tetrahydropteroyltri-L-glutamate + L-Methionine (R04405, EC 2.1.1.14). Catalysed by 5-methyltetrahydropteroyltriglutamate--homocysteine methyltransferase: metE1 (NONO_c56540), metE2 (NONO_c70940).

Further reactions:
  S-Adenosylmethioninamine => 5'-Methylthioadenosine. S-Adenosylmethioninamine + Putrescine <=> 5'-Methylthioadenosine + Spermidine (R01920, EC 2.5.1.16). Catalysed by spermidine synthase: NONO_c53480.
  5'-Methylthioadenosine => S-Methyl-5-thio-D-ribose 1-phosphate. 5'-Methylthioadenosine + Orthophosphate <=> Adenine + S-Methyl-5-thio-D-ribose 1-phosphate (R01402, EC 2.4.2.28). Catalysed by 5'-methylthioadenosine phosphorylase: mtnP (NONO_c09610); purine-nucleoside/S-methyl-5'-thioadenosine phosphorylase / adenosine deaminase: NONO_c23720.
  S-Methyl-5-thio-D-ribose 1-phosphate <=> S-Methyl-5-thio-D-ribulose 1-phosphate (R04420, EC 5.3.1.23). Catalysed by methylthioribose-1-phosphate isomerase: NONO_c39580.
  2,3-Diketo-5-methylthiopentyl-1-phosphate => 1,2-Dihydroxy-5-(methylthio)pent-1-en-3-one. 2,3-Diketo-5-methylthiopentyl-1-phosphate + H2O <=> 1,2-Dihydroxy-5-(methylthio)pent-1-en-3-one + Orthophosphate (R07395, EC 3.1.3.77). Catalysed by enolase-phosphatase E1: mtnC (NONO_c39560).
  1,2-Dihydroxy-5-(methylthio)pent-1-en-3-one => 4-Methylthio-2-oxobutanoic acid. 1,2-Dihydroxy-5-(methylthio)pent-1-en-3-one + Oxygen <=> 4-Methylthio-2-oxobutanoic acid + Formate (R07364, EC 1.13.11.54). Catalysed by 1,2-dihydroxy-3-keto-5-methylthiopentene dioxygenase: mtnD (NONO_c39570).
  O-Acetyl-L-serine + Hydrogen sulfide => L-Cysteine. O-Acetyl-L-serine + Hydrogen sulfide <=> L-Cysteine + Acetate (R00897, EC 2.5.1.47). Catalysed by cysteine synthase: NONO_c69940.
  Methanethiol => L-Methionine. O-Acetyl-L-homoserine + Methanethiol <=> L-Methionine + Acetate (R00651, EC 2.5.1.49). Catalysed by O-acetylhomoserine (thiol)-lyase: NONO_c30780, NONO_c32400.
  5'-Methylthioadenosine => 5'-S-Methyl-5'-thioinosine. 5'-Methylthioadenosine + H2O <=> 5'-S-Methyl-5'-thioinosine + Ammonia (R09660, EC 3.5.4.31). Catalysed by 5-methylthioadenosine/S-adenosylhomocysteine deaminase: NONO_c62010, NONO_c62090.
  1,2-Dihydroxy-5-(methylthio)pent-1-en-3-one => 3-(Methylthio)propanoate. 1,2-Dihydroxy-5-(methylthio)pent-1-en-3-one + Oxygen <=> 3-(Methylthio)propanoate + Formate + CO (R07363, EC 1.13.11.53). Catalysed by 1,2-dihydroxy-3-keto-5-methylthiopentene dioxygenase: mtnD.
  S-Inosyl-L-homocysteine => S-Adenosyl-L-homocysteine. S-Adenosyl-L-homocysteine + H2O <=> S-Inosyl-L-homocysteine + Ammonia (R00193, EC 3.5.4.28). Catalysed by 5-methylthioadenosine/S-adenosylhomocysteine deaminase: NONO_c62010, NONO_c62090.
  L-Homoserine => O-Acetyl-L-homoserine. Acetyl-CoA + L-Homoserine <=> CoA + O-Acetyl-L-homoserine (R01776, EC 2.3.1.31). Catalysed by homoserine O-acetyltransferase/O-succinyltransferase: metX.
  O-Acetyl-L-homoserine => L-Homocysteine. O-Acetyl-L-homoserine + Hydrogen sulfide <=> L-Homocysteine + Acetate (R01287, EC 2.5.1.49). Catalysed by O-acetylhomoserine (thiol)-lyase: NONO_c30780, NONO_c32400.
  O-Acetyl-L-homoserine => L-Homocysteine. O-Acetyl-L-homoserine + Thiosulfate + Thioredoxin + H+ <=> L-Homocysteine + Sulfite + Thioredoxin disulfide + Acetate (R02026). Catalysed by cystathionine gamma-synthase: metB; O-acetylhomoserine (thiol)-lyase: NONO_c30780, NONO_c32400.
  O-Acetyl-L-homoserine => L-Cystathionine. O-Acetyl-L-homoserine + L-Cysteine <=> L-Cystathionine + Acetate (R03217, EC 2.5.1.48). Catalysed by cystathionine gamma-synthase: metB.
  O-Succinyl-L-homoserine => 2-Oxobutanoate. O-Succinyl-L-homoserine + H2O <=> 2-Oxobutanoate + Succinate + Ammonia (R00999, EC 2.5.1.48). Catalysed by cystathionine gamma-synthase: metB.
  2-Oxobutanoate <=> (S)-2-Aminobutanoate. (S)-2-Aminobutanoate + 2-Oxoglutarate <=> 2-Oxobutanoate + L-Glutamate (R10991, EC 2.6.1.42). Catalysed by branched-chain amino acid aminotransferase: NONO_c22830.
  (S)-2-Aminobutanoate => gamma-L-Glutamyl-L-2-aminobutyrate. ATP + L-Glutamate + (S)-2-Aminobutanoate <=> ADP + Orthophosphate + gamma-L-Glutamyl-L-2-aminobutyrate (R10993, EC 6.3.2.2). Catalysed by glutamate---cysteine ligase: egtA (NONO_c66370).
  O-Succinyl-L-homoserine => L-Homocysteine. O-Succinyl-L-homoserine + Hydrogen sulfide <=> L-Homocysteine + Succinate (R01288, EC 2.5.1.48, 2.5.1.-). Catalysed by cystathionine gamma-synthase: metB; O-succinylhomoserine sulfhydrylase: NONO_c72270.
  3-Sulfino-L-alanine <=> L-Alanine + Sulfur dioxide (R00863, EC 4.1.1.12). Catalysed by aspartate 4-decarboxylase: NONO_c61950.
  Mercaptopyruvate => Pyruvate. Mercaptopyruvate + Thioredoxin <=> Hydrogen sulfide + Pyruvate + Thioredoxin disulfide (R03105, EC 2.8.1.2). Catalysed by thiosulfate/3-mercaptopyruvate sulfurtransferase: NONO_c06180, NONO_c11490, NONO_c11890, NONO_c30730.
  O-Phospho-L-serine <=> 3-Phosphonooxypyruvate. O-Phospho-L-serine + 2-Oxoglutarate <=> 3-Phosphonooxypyruvate + L-Glutamate (R04173, EC 2.6.1.52). Catalysed by phosphoserine aminotransferase: serC (NONO_c07190).
  3-Phosphonooxypyruvate <=> 3-Phospho-D-glycerate. 3-Phospho-D-glycerate + NAD+ <=> 3-Phosphonooxypyruvate + NADH + H+ (R01513, EC 1.1.1.95). Catalysed by D-3-phosphoglycerate dehydrogenase / 2-oxoglutarate reductase: serA (NONO_c56850).
  O-Phospho-L-serine => L-Cysteine. O-Phospho-L-serine + Hydrogen sulfide <=> L-Cysteine + Orthophosphate (R07274, EC 2.5.1.47). Catalysed by cysteine synthase: NONO_c69940.
  L-Methionine S-oxide => L-Methionine. L-Methionine + Thioredoxin disulfide + H2O <=> L-Methionine S-oxide + Thioredoxin (R02025, EC 1.8.4.14). Catalysed by L-methionine (R)-S-oxide reductase: NONO_c42930.
  (2R)-3-Sulfolactate <=> 3-Sulfopyruvate. (2R)-3-Sulfolactate + NAD+ <=> 3-Sulfopyruvate + NADH + H+ (R07136, EC 1.1.1.37). Catalysed by malate dehydrogenase: mdh (NONO_c45650).

Modules complete in this genome:
  Methionine degradation (M00035)
